EMBL GEMs Patulibacter medicamentivorans I11: Nucleotide Metabolism
Organism: Patulibacter medicamentivorans I11
3 reactions and 3 genes.
The model file names no subsystems; reactions are grouped by the subsystem or pathway that their identifiers have in BiGG, VMH, KEGG or MetaCyc, so a group may be only a fragment of its pathway.

reaction | equation | compartment | EC | gene rule | PMID
ADK2: Adenylate kinase (Inorganic triphosphate) | AMP + Inorganic triphosphate <-> ADP + Diphosphate | cytosol | 2.7.4.3 | WP_007577086.1 | -
CTPS1: CTP synthase  NH3 | ATP + Ammonium + UTP -> ADP + CTP + 2 H+ + Phosphate | cytosol | 6.3.4.2 | WP_007572566.1 | -
MCSNAH: 5-Methylcytosine aminohydrolase | H+ + H2O + 5-Methylcytosine <-> Ammonium + Thymine | cytosol | 3.5.4.1 | WP_007579529.1 | -